Cell cycle organisation > cytokinesis > endoplasmic reticulum (ER) reorganisation > ER tubulae formation factor (RHD3/RL)
Brachypodium distachyon, MapMan bin assignment (PLAZA 5.0)

Identifier: 13.4.5.2
Parent bin: Cell cycle organisation > cytokinesis > endoplasmic reticulum (ER) reorganisation

Genes assigned to this bin (3):
- LOC100824023 (protein ROOT HAIR DEFECTIVE 3 homolog 1)
- LOC100844574 (protein ROOT HAIR DEFECTIVE 3)
- LOC100832066 (protein ROOT HAIR DEFECTIVE 3 homolog 2)
